A KEGG organism pathway
Organism: Dickeya zeae (Prokaryotes > Bacteria > Enterobacteria > Dickeya)
Projected from a reference pathway through KEGG orthologs, so not all of it need apply to this organism.
Only part of this genome's gene assignments is listed here.

Interactions and regulation (reference wiring, genes placed by orthology)
* Sulfate/Thiosulfate is linked to the complex of W909_15130 [cysA] + cysW + W909_15140 [cysU] (relation type not given).
* Orthophosphate is linked to the complex of pstB/W909_20230 [pstB] + pstA/W909_14280 [pstA] + pstC/W909_14285 [pstC] + W909_15315 [pstS]/W909_20215 [pstS] (relation type not given).
* Nitrate/Nitrite/Cyanate is linked to the complex of W909_13195 [nrtC] + W909_13200 [nrtB] + W909_13205 [nrtA] (relation type not given).
* L-Lysine/L-Arginine/L-Ornithine is linked to the complex of W909_13170 [argT] + W909_13495 [hisQ] + W909_13490 [hisM] + W909_13485 [hisP] (relation type not given).
* Orthophosphoric monoester is linked to the complex of W909_07375 [phnC] + W909_07385 [phnE]/W909_07390 [phnE] + W909_07380 [phnD] (relation type not given).
* L-Histidine is linked to the complex of W909_13485 [hisP] + W909_13495 [hisQ] + W909_13490 [hisM] + W909_13500 [hisJ] (relation type not given).
* Alkanesulfonate is linked to the complex of ssuB + ssuC + W909_11835 [ssuA] (relation type not given).
* L-Arginine is linked to the complex of W909_08445 [artP] + W909_08435 [artQ] + artM + W909_08440 [artI] + W909_08425 [artJ] (relation type not given).
* L-Glutamate/L-Aspartate is linked to the complex of artP + W909_05780 [gltJ] + W909_05775 [gltK] + W909_05785 [gltI] (relation type not given).
* Thiamine is linked to the complex of thiQ + thiP + W909_17060 [thiB] (relation type not given).
* Fe3+ is linked to the complex of W909_05045 [afuC]/W909_07960 [afuC]/W909_13570 [afuC] + W909_05040 [afuB]/W909_07955 [afuB]/W909_13565 [afuB] + W909_07950 [afuA]/W909_13560 [afuA] (relation type not given).
* Molybdate is linked to the complex of W909_06185 [modF] + W909_06215 [modC] + modB + modA (relation type not given).
* L-Cystine is linked to the complex of W909_01280 [tcyB] + W909_01285 [tcyA] (relation type not given).
* L-Amino acid is linked to the complex of artP + W909_01260 [aapM] + W909_01265 [aapQ] + W909_01270 [aapJ] (relation type not given).
* Lipoprotein is linked to the complex of lolD + W909_11955 [lolC_E_F]/W909_11965 [lolC_E_F] (relation type not given).
* Putrescine is linked to the complex of W909_08410 [potI] + potG + W909_08395 [potF] + W909_08405 [potH] (relation type not given).
* S-Methyl-L-cysteine is linked to the complex of W909_18890 [yxeO] + W909_18895 [yxeN] + W909_18900 [yxeM]/W909_18925 [yxeM] (relation type not given).
* Lipopolysaccharide is linked to the complex of W909_01490 [lptB] + W909_02025 [lptG] + W909_02020 [lptF] (relation type not given).
* Maltose/Maltodextrin is linked to W909_04110 [malK]/W909_14080 [malK]/W909_16680 [malK] (relation type not given).
* Betaine/Choline/L-Proline is linked to the complex of W909_15690 [proV] + W909_15695 [proW] + proX (relation type not given).
* Galactose oligosaccharide/Cyclomaltodextrin/Maltodextrin is linked to the complex of W909_04110 [malK]/W909_14080 [malK]/W909_16680 [malK] + W909_14065 [ganQ] + W909_14070 [ganP] + W909_14075 [cycB] (relation type not given).
* L-Valine/L-Leucine/L-Isoleucine is linked to the complex of livF/W909_13955 [livF] + livG/W909_13960 [livG] + livM/W909_13965 [livM] + W909_13970 [livH]/W909_19525 [livH] + W909_13975 [livK]/W909_19530 [livK] (relation type not given).
* Mannitol/D-Sorbitol is linked to W909_04110 [malK]/W909_14080 [malK]/W909_16680 [malK] (relation type not given).
* D-Methionine is linked to the complex of metN/W909_07605 [metN] + W909_07610 [metI]/W909_15825 [metI] + metQ/W909_07600 [metQ] (relation type not given).
* Pectate/D-Galacturonate is linked to the complex of W909_10245 [togA] + W909_10240 [togN] + W909_10235 [togM] + W909_10250 [togB]/W909_15930 [togB] (relation type not given).
* Digalacturonate is linked to the complex of W909_16670 [aguG] + W909_16675 [aguF] + W909_16695 [aguE] (relation type not given).
* Oligopeptide is linked to the complex of W909_09425 [oppF] + oppD + W909_09415 [oppC] + oppB + W909_09405 [oppA]/W909_11380 [oppA]/W909_11590 [oppA] (relation type not given).
* Dipeptide/Heme/5-Aminolevulinate is linked to the complex of dppF + dppD + W909_19705 [dppC] + W909_19710 [dppB] + W909_19715 [dppA] (relation type not given).
* alpha,alpha-Trehalose/Maltose is linked to W909_04110 [malK]/W909_14080 [malK]/W909_16680 [malK] (relation type not given).
* Glutathione is linked to the complex of W909_00655 [gsiA] + W909_00640 [gsiD] + W909_00645 [gsiC] + W909_00650 [gsiB] (relation type not given).
* Nickel(2+) is linked to the complex of W909_06920 [nikE] + W909_06915 [nikD] + W909_06910 [nikC] + W909_06905 [nikB] + W909_06900 [nikA] (relation type not given).
* Phospholipid is linked to the complex of W909_01520 [mlaF] + W909_01525 [mlaE] + W909_01535 [mlaC] + W909_01530 [mlaD] + W909_01540 [mlaB] (relation type not given).
* Vitamin B12 is linked to the complex of W909_11925 [btuD] + W909_11935 [btuC] + W909_15170 [btuF] (relation type not given).
* Coelichelin/Fe-enterobactin is linked to the complex of W909_13745 [fepB] + W909_13755 [fepD] + W909_13765 [fepC] + W909_13760 [fepG] (relation type not given).
* Zinc cation is linked to the complex of znuC + znuB + znuA (relation type not given).
* L-Arabinose is linked to the complex of araG + araH + W909_09625 [araF] (relation type not given).
* Methyl beta-D-galactoside is linked to the complex of W909_05560 [mglA] + mglC + W909_05565 [mglB] (relation type not given).
* D-Xylose is linked to the complex of W909_00285 [xylG] + W909_00290 [xylH] + xylF (relation type not given).
* AI-2/D-Ribose/D-Xylose is linked to the complex of W909_20105 [rbsA] + rbsC + W909_20095 [rbsB] (relation type not given).
* D-Galactofuranose is linked to the complex of W909_04390 [ytfQ] + W909_04385 [ytfR] + W909_04375 [ytfT]/W909_04380 [ytfT] (relation type not given).
* Erythritol is linked to the complex of W909_02300 [eryE] + W909_02305 [eryF] + W909_02290 [eryG] (relation type not given).
* sn-Glycerol 3-phosphate is linked to the complex of ugpC/W909_03555 [ugpC] + W909_03565 [ugpE]/W909_19430 [ugpE] + W909_03570 [ugpA]/W909_19435 [ugpA] + W909_03550 [ugpB]/W909_19440 [ugpB] (relation type not given).
* myo-Inositol is linked to the complex of W909_03740 [iatA] + W909_03745 [iatP] + W909_03735 [ibpA] (relation type not given).
* Inositol 1-phosphate is linked to the complex of W909_19860 [inoK] + W909_19865 [inoG] + W909_19870 [inoF] + W909_19875 [inoE] (relation type not given).

Genes
* W909_13960: amino acid ABC transporter ATP-binding protein [K01995]
* livG (W909_19515): amino acid ABC transporter ATP-binding protein [K01995]
* W909_13955: branched-chain amino acid ABC transporter ATPase [K01996]
* livF (W909_19510): amino acid ABC transporter ATP-binding protein [K01996]
* W909_13970: ABC transporter permease [K01997]
* W909_19525: branched-chain amino acid transporter permease subunit LivH [K01997]
* W909_13965: ABC transporter permease [K01998]
* livM (W909_19520): leucine/isoleucine/valine transporter permease subunit [K01998]
* W909_13975: amino acid ABC transporter substrate-binding protein [K01999]
* W909_19530: amino acid ABC transporter substrate-binding protein [K01999]
* W909_15690: glycine/betaine ABC transporter ATP-binding protein [K02000; EC 7.6.2.9]
* W909_15695: glycine betaine transporter membrane protein [K02001]
* proX (W909_15705): glycine/betaine ABC transporter substrate-binding protein [K02002]
* W909_05045: sugar ABC transporter [K02010; EC 7.2.2.7]
* W909_07960: amino acid ABC transporter substrate-binding protein [K02010; EC 7.2.2.7]
* W909_13570: ABC transporter [K02010; EC 7.2.2.7]
* W909_05040: ABC transporter permease [K02011]
* W909_07955: iron ABC transporter permease [K02011]
* W909_13565: iron ABC transporter permease [K02011]
* W909_07950: iron ABC transporter substrate-binding protein [K02012]
* W909_13560: iron ABC transporter substrate-binding protein [K02012]
* W909_06215: molybdenum ABC transporter ATP-binding protein [K02017; EC 7.3.2.5]
* modB (W909_06210): molybdate ABC transporter permease [K02018]
* modA (W909_06205): molybdenum ABC transporter substrate-binding protein [K02020]
* pstB (W909_14275): phosphate ABC transporter ATP-binding protein [K02036; EC 7.3.2.1]
* W909_20230: phosphate ABC transporter ATP-binding protein [K02036; EC 7.3.2.1]
* W909_14285: phosphate ABC transporter permease [K02037]
* pstC (W909_20220): phosphate transporter permease subunit PstC [K02037]
* W909_14280: phosphate ABC transporter permease [K02038]
* pstA (W909_20225): phosphate transporter permease subunit PtsA [K02038]
* W909_15315: phosphate ABC transporter substrate-binding protein [K02040]
* W909_20215: phosphate ABC transporter substrate-binding protein [K02040]
* W909_07375: phosphonate ABC transporter ATP-binding protein [K02041; EC 7.3.2.2]
* W909_07385: phosphonate ABC transporter permease [K02042]
* W909_07390: phosphonate ABC transporter permease [K02042]
* W909_07380: phosphonate ABC transporter substrate-binding protein [K02044]
* W909_15130: sulfate ABC transporter ATP-binding protein [K02045; EC 7.3.2.3]
* W909_15140: sulfate/thiosulfate transporter subunit [K02046]
* cysW (W909_15135): sulfate/thiosulfate transporter permease subunit [K02047]
* thiQ (W909_17070): thiamine ABC transporter ATP-binding protein [K02062; EC 7.6.2.15]
* thiP (W909_17065): thiamine transporter membrane protein [K02063]
* W909_17060: thiamine ABC transporter substrate-binding protein [K02064]
* W909_01520: organic solvent ABC transporter ATP-binding protein [K02065]
* W909_01525: ABC transporter permease [K02066]
* W909_01530: organic solvent ABC transporter [K02067]
* W909_07605: ABC transporter [K02071]
* metN (W909_15820): methionine ABC transporter ATP-binding protein [K02071]
* W909_07610: metal ABC transporter permease [K02072]
* W909_15825: methionine ABC transporter permease [K02072]
* W909_07600: metal ABC transporter substrate-binding protein [K02073]
* metQ (W909_15830): methionine ABC transporter substrate-binding protein [K02073]
* W909_01285: amino acid ABC transporter substrate-binding protein [K02424]
* W909_06185: molybdenum ABC transporter ATP-binding protein [K05776]
* W909_03550: ABC transporter substrate-binding protein [K05813]
* W909_19440: glycerol-3-phosphate ABC transporter substrate-binding protein [K05813]
* W909_03570: sugar ABC transporter permease [K05814]
* W909_19435: glycerol-3-phosphate transporter permease [K05814]
* W909_03565: ABC transporter permease [K05815]
* W909_19430: glycerol-3-phosphate transporter membrane protein [K05815]
* W909_03555: ABC transporter [K05816; EC 7.6.2.10]
* ugpC (W909_19425): glycerol-3-phosphate ABC transporter ATP-binding protein [K05816; EC 7.6.2.10]
* W909_11935: vtamin B12-transporter permease [K06073]
* W909_11925: vitamin B12 ABC transporter ATPase [K06074; EC 7.6.2.8]
* W909_07005: cyclic peptide transporter [K06160]
* W909_20110: D-ribose pyranase [K06726; EC 5.4.99.62]
* W909_15170: vitamin B12 transporter [K06858]
* W909_01490: lipopolysaccharide ABC transporter ATP-binding protein [K06861; EC 7.5.2.5]
* W909_02020: lipopolysaccharide ABC transporter permease LptF [K07091]
* W909_01540: anti-sigma B factor antagonist [K07122]
* W909_01535: organic solvent ABC transporter substrate-binding protein [K07323]
* W909_11955: transporter [K09808]
* W909_11965: transporter [K09808]
* lolD (W909_11960): peptide ABC transporter ATP-binding protein [K09810; EC 7.6.2.-]
* ftsX (W909_19550): cell division protein FtsX [K09811]
* W909_19555: cell division protein FtsE [K09812]
* znuA (W909_09140): zinc ABC transporter substrate-binding protein [K09815]
* znuB (W909_09130): zinc transporter [K09816]
* znuC (W909_09135): zinc transporter [K09817; EC 7.2.2.20]
* W909_01270: amino acid ABC transporter substrate-binding protein [K09969]
* W909_01265: amino acid ABC transporter permease [K09970]
* W909_01260: amino acid ABC transporter permease [K09971]
* artP (W909_01255): arginine ABC transporter ATP-binding protein [K09972; EC 7.4.2.1]
* W909_08425: arginine ABC transporter substrate-binding protein [K09996]
* W909_08440: arginine ABC transporter substrate-binding protein [K09997]
* artM (W909_08430): arginine transporter permease subunit ArtM [K09998]
* W909_08435: arginine transporter permease subunit ArtQ [K09999]
* W909_08445: arginine ABC transporter ATP-binding protein [K10000; EC 7.4.2.1]
* W909_05785: amino acid transporter [K10001]
* W909_05775: glutamate/aspartate transporter permease GltK [K10002]
* W909_05780: glutamate/aspartate ABC transporter permease GltJ [K10003]
* artP (W909_05770): arginine ABC transporter ATP-binding protein [K10004; EC 7.4.2.1]
* W909_01280: cysteine ABC transporter permease [K10009]
* W909_13170: ABC transporter substrate-binding protein [K10013]
* W909_13500: amino acid ABC transporter substrate-binding protein [K10014]
* W909_13490: histidine/lysine/arginine/ornithine ABC transporter permease HisM [K10015]
* W909_13495: histidine/lysine/arginine/ornithine ABC transporter permease HisQ [K10016]
* W909_13485: histidine ABC transporter ATP-binding protein [K10017; EC 7.4.2.1]
* W909_04110: ABC transporter [K10111; EC 7.5.2.-]
* W909_14080: sugar ABC transporter ATP-binding protein [K10111; EC 7.5.2.-]
* W909_16680: ABC transporter [K10111; EC 7.5.2.-]
* W909_10250: sugar ABC transporter substrate-binding protein [K10192]
* W909_15930: sugar ABC transporter substrate-binding protein [K10192]
* W909_10235: sugar ABC transporter permease [K10193]
* W909_10240: sugar ABC transporter permease [K10194]
* W909_10245: sugar ABC transporter ATP-binding protein [K10195]
* W909_20095: D-ribose transporter subunit RbsB [K10439]
* rbsC (W909_20100): ribose ABC transporter permease [K10440]
* W909_20105: D-ribose transporter ATP binding protein [K10441; EC 7.5.2.7]
* W909_09625: arabinose ABC transporter substrate-binding protein [K10537]
* araH (W909_09635): arabinose ABC transporter permease [K10538]
* araG (W909_09630): arabinose ABC transporter ATP-binding protein [K10539; EC 7.5.2.12]
* W909_05565: methyl-galactoside ABC transporter substrate-binding protein [K10540]
* mglC (W909_05555): beta-methylgalactoside transporter [K10541]
* W909_05560: D-ribose transporter ATP binding protein [K10542; EC 7.5.2.11]
* xylF (W909_00280): xylose ABC transporter substrate-binding protein [K10543]
* W909_00290: xylose ABC transporter permease [K10544]
* W909_00285: xylose ABC transporter ATP-binding protein [K10545; EC 7.5.2.10]
* W909_04385: sugar ABC transporter ATP-binding protein [K10820; EC 7.5.2.9]
* W909_09425: peptide ABC transporter ATP-binding protein [K10823]
* W909_06920: peptide ABC transporter ATP-binding protein [K10824; EC 7.2.2.11]
* W909_08395: putrescine/spermidine ABC transporter substrate-binding protein [K11073]
* W909_08410: putrescine/spermidine ABC transporter permease [K11074]
* W909_08405: putrescine/spermidine ABC transporter permease [K11075]
* potG (W909_08400): putrescine/spermidine ABC transporter ATP-binding protein [K11076; EC 7.6.2.16]
* W909_08785: ATP-binding protein [K11085; EC 7.5.2.6]
* W909_02025: lipopolysaccharide ABC transporter permease [K11720]
* W909_19715: peptide ABC transporter substrate-binding protein [K12368]
* W909_19710: peptide ABC transporter permease [K12369]
* W909_19705: peptide ABC transporter [K12370]
* dppD (W909_19700): peptide ABC transporter ATP-binding protein [K12371]
* dppF (W909_19695): peptide ABC transporter ATP-binding protein [K12372]
* W909_09785: peptidase [K12536]
* W909_14935: ABC transporter [K12541]
* W909_00650: ABC transporter substrate-binding protein [K13889]
* W909_00645: glutathione ABC transporter permease [K13890]
* W909_00640: glutathione ABC transporter permease GsiD [K13891]
* W909_00655: glutathione ABC transporter ATP-binding protein [K13892]
* W909_08195: peptide ABC transporter substrate-binding protein [K13893]
* W909_08190: microcin C ABC transporter permease YejB [K13894]
* W909_08185: microcin C ABC transporter permease [K13895]
* W909_08180: microcin C ABC transporter ATP-binding protein YejF [K13896]
* W909_11835: sulfonate ABC transporter substrate-binding protein [K15553]
* ssuC (W909_11845): sulfonate ABC transporter [K15554]
* ssuB (W909_11850): aliphatic sulfonate ABC transporter ATP-binding protein [K15555; EC 7.6.2.14]
* W909_13205: NrtA [K15576]
* W909_13200: nitrate ABC transporter permease [K15577]
* W909_13195: nitrate ABC transporter ATP-binding protein [K15578; EC 7.3.2.4]
* W909_09405: peptide ABC transporter substrate-binding protein [K15580]
* W909_11380: peptide ABC transporter substrate-binding protein [K15580]
* W909_11590: ABC transporter substrate-binding protein [K15580]
* oppB (W909_09410): peptide ABC transporter permease [K15581]
* W909_09415: peptide ABC transporter permease [K15582]
* oppD (W909_09420): peptide ABC transporter ATP-binding protein [K15583]
* W909_06900: nickel ABC transporter substrate-binding protein [K15584]
* W909_06905: nickel ABC transporter permease [K15585]
* W909_06910: peptide ABC transporter permease [K15586]
* W909_06915: peptide ABC transporter ATPase [K15587; EC 7.2.2.11]
* W909_14075: cyclodextrin-binding protein [K15770]
* W909_14070: arabinogalactan ABC transporter permease [K15771]
* W909_14065: arabinogalactan ABC transporter permease [K15772]
* W909_08505: glutathione ABC transporter ATP-binding protein [K16012]
* W909_08510: glutathione ABC transporter ATP-binding protein [K16013]
* W909_18900: ABC transporter substrate-binding protein [K16961]
* W909_18925: ABC transporter substrate-binding protein [K16961]
* W909_18895: amino acid permease [K16962]
* W909_18890: arginine ABC transporter ATP-binding protein [K16963]
* W909_02290: ABC transporter substrate-binding protein [K17202]
* W909_02305: ABC transporter permease [K17203]
* W909_02300: xylose ABC transporter ATP-binding protein [K17204]
* W909_03735: sugar ABC transporter substrate-binding protein [K17208]
* W909_03745: sugar ABC transporter permease [K17209]
* W909_03740: asparaginase [K17210]
* W909_19875: MalE [K17237]
* W909_19870: ABC transporter permease [K17238]
* W909_19865: ABC transporter permease [K17239]
* W909_19860: ABC transporter ATP-binding protein [K17240]
* W909_16695: sugar ABC transporter substrate-binding protein [K17241]
* W909_16675: sugar ABC transporter permease [K17242]
* W909_16670: ABC transporter permease [K17243]
* W909_05250: multidrug ABC transporter ATP-binding protein [K18889]
* W909_05255: multidrug ABC transporter ATP-binding protein [K18890]
* W909_11475: SapA [K19226]
* W909_11480: peptide ABC transporter permease [K19227]
* W909_11485: peptide ABC transporter permease [K19228]
* W909_11490: peptide ABC transporter ATP-binding protein [K19229]
* W909_11495: peptide ABC transporter ATP-binding protein [K19230]
* W909_15145: ABC transporter permease [K23163]
* W909_13745: iron ABC transporter substrate-binding protein [K23185]
* W909_13755: iron ABC transporter permease [K23186]
* W909_13760: iron-enterobactin transporter permease [K23187]
* W909_13765: iron-enterobactin transporter ATP-binding protein [K23188; EC 7.2.2.17, 7.2.2.-]
* W909_04390: sugar ABC transporter substrate-binding protein [K23508]
* W909_04375: sugar ABC transporter permease [K23509]
* W909_04380: sugar ABC transporter permease [K23509]

This pathway is ABC transporters - Dickeya zeae.
KEGG pathway dzc02010
Class: Environmental Information Processing > Membrane transport
